A KEGG organism pathway
Organism: Georgenia wutianyii (Prokaryotes > Bacteria > Actinomycetota > Georgenia)
Genes are placed on KEGG's reference pathway by orthology. The organism may not use every step.
Only part of this genome's gene assignments is listed here.

Reactions:
  Phosphatidate => CDP-diacylglycerol. CTP + Phosphatidate <=> Diphosphate + CDP-diacylglycerol (R01799, EC 2.7.7.41). Catalysed by phosphatidate cytidylyltransferase: FE251_04980.
  1,2-Diacyl-sn-glycerol => Phosphatidate. ATP + 1,2-Diacyl-sn-glycerol <=> ADP + Phosphatidate (R02240, EC 2.7.1.107). Catalysed by diacylglycerol kinase (ATP): FE251_07305.
  sn-Glycero-3-phosphocholine => sn-Glycerol 3-phosphate + Choline. sn-Glycero-3-phosphocholine + H2O <=> Choline + sn-Glycerol 3-phosphate (R01030, EC 3.1.4.46). Catalysed by glycerophosphoryl diester phosphodiesterase: FE251_12295.
  sn-Glycerol 3-phosphate <=> Glycerone phosphate. sn-Glycerol 3-phosphate + NAD+ <=> Glycerone phosphate + NADH + H+ (R00842, EC 1.1.1.94). Catalysed by glycerol-3-phosphate dehydrogenase (NAD(P)+): FE251_11025.
  1-Acyl-sn-glycerol 3-phosphate => Phosphatidate. Phosphatidate + CoA <=> 1-Acyl-sn-glycerol 3-phosphate + Acyl-CoA (R02241, EC 2.3.1.51). Catalysed by 1-acyl-sn-glycerol-3-phosphate acyltransferase: FE251_07885, FE251_08815, FE251_08840.
  sn-Glycerol 3-phosphate <=> Glycerone phosphate. sn-Glycerol 3-phosphate + NADP+ <=> Glycerone phosphate + NADPH + H+ (R00844, EC 1.1.1.94). Catalysed by glycerol-3-phosphate dehydrogenase (NAD(P)+): FE251_11025.
  sn-Glycerol 3-phosphate <=> Glycerone phosphate. sn-Glycerol 3-phosphate + FAD <=> Glycerone phosphate + FADH2 (R00848, EC 1.1.5.3). Catalysed by glycerol-3-phosphate dehydrogenase: FE251_09770, FE251_11685.
  sn-Glycerol 3-phosphate => CDP-glycerol. CTP + sn-Glycerol 3-phosphate <=> Diphosphate + CDP-glycerol (R00856, EC 2.7.7.39). Catalysed by glycerol-3-phosphate cytidylyltransferase: FE251_12835.
  sn-Glycero-3-phosphoethanolamine => Ethanolamine + sn-Glycerol 3-phosphate. sn-Glycero-3-phosphoethanolamine + H2O <=> Ethanolamine + sn-Glycerol 3-phosphate (R01470, EC 3.1.4.46). Catalysed by glycerophosphoryl diester phosphodiesterase: FE251_12295.
  CDP-diacylglycerol => Phosphatidylglycerophosphate. CDP-diacylglycerol + sn-Glycerol 3-phosphate <=> CMP + Phosphatidylglycerophosphate (R01801, EC 2.7.8.5). Catalysed by CDP-diacylglycerol---glycerol-3-phosphate 3-phosphatidyltransferase: pgsA (FE251_05135).
  CDP-diacylglycerol + Phosphatidylglycerol => Cardiolipin. Phosphatidylglycerol + CDP-diacylglycerol <=> Cardiolipin + CMP (R02030, EC 2.7.8.41). Catalysed by cardiolipin synthase (CMP-forming): FE251_07480.

This pathway is Glycerophospholipid metabolism - Georgenia wutianyii.
KEGG pathway gez00564
Class: Metabolism > Lipid metabolism
